Ligand: ENSCJAG00000012209
Organism: Callithrix jacchus

Receptors in cell-cell communication lists:
- MLNR: listed by ConnectomeDB2025; inferred from the human pair; PMID 10381885, 11259768, 11461914, 11781320, 12054506, 15677347, 16531413